Organism: Populus trichocarpa
Source: MapMan bin assignment (PLAZA 5.0)

Component LUG/LUH (6):
LOC18107497, LOC7456789, LOC7460510, LOC7471138, LOC7493206, LOC7495746

Adapter component SEU/SLK (8):
- LOC7466423 (transcriptional corepressor SEUSS)
- LOC18103960 (probable transcriptional regulator SLK2)
- Potri.003G121800
- LOC18099016 (transcriptional corepressor SEUSS)
- LOC18100908 (transcriptional corepressor SEUSS)
- LOC7454480 (probable transcriptional regulator SLK2)
- Potri.013G089900
- LOC18099613 (transcriptional corepressor SEUSS)

MapMan bin: RNA biosynthesis > transcriptional regulation > transcriptional repression > LEUNIG-SEUSS repressor complex
Identifier: 15.5.51.6
Parent bin: RNA biosynthesis > transcriptional regulation > transcriptional repression
Child terms with annotated genes: RNA biosynthesis > transcriptional regulation > transcriptional repression > LEUNIG-SEUSS repressor complex > component LUG/LUH (6); RNA biosynthesis > transcriptional regulation > transcriptional repression > LEUNIG-SEUSS repressor complex > adapter component SEU/SLK (8)
